7,8-dihydroneopterin triphosphate biosynthesis in Xylanimonas protaetiae

Class: Cofactor biosynthesis. Proteins placed by automatic annotation (unreviewed entries).

Sub-pathway: 7,8-dihydroneopterin triphosphate from GTP
Step 1 of 1: GTP cyclohydrolase I (EC 3.5.4.16). Genes: folE (ET471_03340, A0A4V0YFX1)
  GTP + H2O = 7,8-dihydroneopterin 3'-triphosphate + formate + H(+) [RHEA:17473]
